adenosine ribonucleotides de novo biosynthesis in Hypericibacter adhaerens
Subsystem of Hypericibacter-adhaerens (paromita98/RECONSTRUCTION-OF-GENOME-SCALE-METABOLIC-MODEL), a genome-scale metabolic model of Hypericibacter adhaerens. It holds 5 reactions and 4 genes.

1. ATP:AMP phosphotransferase (rxn00097_c0), EC 2.7.4.3
   H+ + ATP + AMP <=> 2 ADP  (cytosol)
   Genes: NZ_CP042582_1_2099216_2099857

2. IMP:L-aspartate ligase (GDP-forming) (rxn00838_c0), EC 6.3.4.4
   IMP + GTP + L-Aspartate => Phosphate + 2 H+ + GDP + Adenylosuccinate  (cytosol)
   Genes: NZ_CP042582_1_4359098_4357812

3. N6-(1,2-dicarboxyethyl)AMP AMP-lyase (fumarate-forming) (rxn00800_c0), EC 4.3.2.2
   Adenylosuccinate <=> AMP + Fumarate  (cytosol)
   Genes: NZ_CP042582_1_4032937_4034217 or NZ_CP042582_1_5338721_5337408

4. 1-(5'-Phosphoribosyl)-5-amino-4-(N-succinocarboxamide)-imidazole AMP-lyase (rxn03136_c0), EC 4.3.2.2
   SAICAR <=> H+ + Fumarate + AICAR  (cytosol)
   Genes: NZ_CP042582_1_4032937_4034217 or NZ_CP042582_1_5338721_5337408

5. ATP:dAMP phosphotransferase (rxn01127_c0), EC 2.7.4.3
   H+ + ATP + dAMP <=> ADP + dADP  (cytosol)
   Genes: NZ_CP042582_1_2099216_2099857